Sterol Biosynthesis in Streptococcus suis BM407
Subsystem of EMBL GEMs Streptococcus suis BM407, a genome-scale metabolic model of Streptococcus suis BM407. It holds 6 reactions and 3 genes.
The model file names no subsystems; reactions are grouped by the subsystem or pathway that their identifiers have in BiGG, VMH, KEGG or MetaCyc, so a group may be only a fragment of its pathway.

reaction | equation | compartment | EC | gene rule | PMID
MEVK1: Mevalonate kinase  atp | ATP + R Mevalonate => ADP + H+ + R 5 Phosphomevalonate | cytosol | 2.7.1.36 | YP_003028032.1 | -
PMEVK: Phosphomevalonate kinase | ATP + R 5 Phosphomevalonate => ADP + R 5 Diphosphomevalonate | cytosol | 2.7.4.2 | YP_003028034.1 | -
DPMVD: Diphosphomevalonate decarboxylase | ATP + R 5 Diphosphomevalonate => ADP + CO2 + Isopentenyl diphosphate + Phosphate | cytosol | 4.1.1.33 | YP_003028033.1 | -
MEVK2: Mevalonate kinase  ctp | CTP + R Mevalonate => CDP + H+ + R 5 Phosphomevalonate | cytosol | 2.7.1.36 | YP_003028032.1 | -
MEVK3: Mevalonate kinase  gtp | GTP + R Mevalonate => GDP + H+ + R 5 Phosphomevalonate | cytosol | 2.7.1.36 | YP_003028032.1 | -
MEVK4: Mevalonate kinase  utp | UTP + R Mevalonate => H+ + UDP + R 5 Phosphomevalonate | cytosol | 2.7.1.36 | YP_003028032.1 | -

Genes: YP_003028033.1, YP_003028032.1, YP_003028034.1